# Folate biosynthesis - Allomuricauda ruestringensis
KEGG pathway mrs00790
Organism: Allomuricauda ruestringensis (Prokaryotes > Bacteria > Bacteroidota > Flagellimonas)
Genes are placed on KEGG's reference pathway by orthology. The organism may not use every step.
Class: Metabolism > Metabolism of cofactors and vitamins

[Tetrahydrofolate biosynthesis, GTP => THF (module M00126, partly present)]
1. GTP => Formamidopyrimidine nucleoside triphosphate. GTP + H2O <=> Formamidopyrimidine nucleoside triphosphate (R00428, EC 3.5.4.16). Catalysed by GTP cyclohydrolase IA: Murru_0492, Murru_2647, Murru_3061.
2. Formamidopyrimidine nucleoside triphosphate => 2,5-Diaminopyrimidine nucleoside triphosphate. Formamidopyrimidine nucleoside triphosphate + H2O <=> 2,5-Diaminopyrimidine nucleoside triphosphate + Formate (R05046, EC 3.5.4.16). Catalysed by GTP cyclohydrolase IA: Murru_0492, Murru_2647, Murru_3061.
3. 2,5-Diaminopyrimidine nucleoside triphosphate <=> 2,5-Diamino-6-(5'-triphosphoryl-3',4'-trihydroxy-2'-oxopentyl)-amino-4-oxopyrimidine (R05048, EC 3.5.4.16). Catalysed by GTP cyclohydrolase IA: Murru_0492, Murru_2647, Murru_3061.
4. 2,5-Diamino-6-(5'-triphosphoryl-3',4'-trihydroxy-2'-oxopentyl)-amino-4-oxopyrimidine => 7,8-Dihydroneopterin 3'-triphosphate. 7,8-Dihydroneopterin 3'-triphosphate + H2O <=> 2,5-Diamino-6-(5'-triphosphoryl-3',4'-trihydroxy-2'-oxopentyl)-amino-4-oxopyrimidine (R04639, EC 3.5.4.16). Catalysed by GTP cyclohydrolase IA: Murru_0492, Murru_2647, Murru_3061.
5. 7,8-Dihydroneopterin 3'-triphosphate => Dihydroneopterin phosphate. Reaction R04638. No gene is listed for this step.
6. Dihydroneopterin phosphate => 7,8-Dihydroneopterin. Reaction R04621. No gene is listed for this step.
Alternative to steps 5-6: 7,8-Dihydroneopterin 3'-triphosphate => 7,8-Dihydroneopterin. 7,8-Dihydroneopterin 3'-triphosphate + 3 H2O <=> 7,8-Dihydroneopterin + 3 Orthophosphate (R04620, EC 3.1.3.1). Catalysed by alkaline phosphatase D: Murru_0268.
7. 7,8-Dihydroneopterin => 6-(Hydroxymethyl)-7,8-dihydropterin. 7,8-Dihydroneopterin <=> Glycolaldehyde + 6-(Hydroxymethyl)-7,8-dihydropterin (R03504, EC 4.1.2.25). Catalysed by 7,8-dihydroneopterin aldolase/epimerase/oxygenase: Murru_1318.
8. 6-(Hydroxymethyl)-7,8-dihydropterin => 6-Hydroxymethyl-7,8-dihydropterin diphosphate. Reaction R03503. No gene is listed for this step.
9. From the product of step 7: 6-(Hydroxymethyl)-7,8-dihydropterin => Dihydropteroate. 6-(Hydroxymethyl)-7,8-dihydropterin + 4-Aminobenzoate <=> Dihydropteroate + H2O (R03066, EC 2.5.1.15). Catalysed by dihydropteroate synthase: Murru_0473.
10. From the product of step 8: 6-Hydroxymethyl-7,8-dihydropterin diphosphate => Dihydropteroate. 6-Hydroxymethyl-7,8-dihydropterin diphosphate + 4-Aminobenzoate <=> Diphosphate + Dihydropteroate (R03067, EC 2.5.1.15). Catalysed by dihydropteroate synthase: Murru_0473.
11. Dihydropteroate => Dihydrofolate. ATP + Dihydropteroate + L-Glutamate <=> ADP + Orthophosphate + Dihydrofolate (R02237, EC 6.3.2.12, 6.3.2.17). Catalysed by dihydrofolate synthase / folylpolyglutamate synthase: Murru_0754.
12. Dihydrofolate <=> Tetrahydrofolate. Tetrahydrofolate + NAD+ <=> Dihydrofolate + NADH + H+ (R00936, EC 1.5.1.3). Catalysed by dihydrofolate reductase: Murru_1930. Alternatively: Tetrahydrofolate + NADP+ <=> Dihydrofolate + NADPH + H+ (R00939, EC 1.5.1.3). Catalysed by dihydrofolate reductase: Murru_1930.

[PreQ1 biosynthesis, GTP => 7-Aminomethyl-7-deazaguanine (module M00988, partly present)]
1. GTP => Formamidopyrimidine nucleoside triphosphate. Reaction R00428 (Murru_0492, Murru_2647, Murru_3061), as in step 1 of module M00126.
2. Formamidopyrimidine nucleoside triphosphate => 2,5-Diaminopyrimidine nucleoside triphosphate. Reaction R05046 (Murru_0492, Murru_2647, Murru_3061), as in step 2 of module M00126.
3. 2,5-Diaminopyrimidine nucleoside triphosphate => 2,5-Diamino-6-(5'-triphosphoryl-3',4'-trihydroxy-2'-oxopentyl)-amino-4-oxopyrimidine. Reaction R05048 (Murru_0492, Murru_2647, Murru_3061), as in step 3 of module M00126.
4. 2,5-Diamino-6-(5'-triphosphoryl-3',4'-trihydroxy-2'-oxopentyl)-amino-4-oxopyrimidine => 7,8-Dihydroneopterin 3'-triphosphate. Reaction R04639 (Murru_0492, Murru_2647, Murru_3061), as in step 4 of module M00126.
5. 7,8-Dihydroneopterin 3'-triphosphate => 6-Carboxy-5,6,7,8-tetrahydropterin. 7,8-Dihydroneopterin 3'-triphosphate + H2O <=> 6-Carboxy-5,6,7,8-tetrahydropterin + Acetaldehyde + Triphosphate (R09959, EC 4.1.2.50). Catalysed by 6-pyruvoyltetrahydropterin/6-carboxytetrahydropterin synthase: Murru_0741, Murru_2177, Murru_2904.
6. 6-Carboxy-5,6,7,8-tetrahydropterin => 7-Carboxy-7-carbaguanine. 6-Carboxy-5,6,7,8-tetrahydropterin <=> 7-Carboxy-7-carbaguanine + Ammonia (R10002, EC 4.3.99.3). Catalysed by 7-carboxy-7-deazaguanine synthase: Murru_0624.
7. 7-Carboxy-7-carbaguanine => 7-Cyano-7-carbaguanine. Reaction R09978. No gene is listed for this step.
8. 7-Cyano-7-carbaguanine => 7-Aminomethyl-7-carbaguanine. Reaction R07605. No gene is listed for this step.

[Further reactions]
GTP => 2,5-Diamino-6-(5-phospho-D-ribosylamino)pyrimidin-4(3H)-one. GTP + 4 H2O <=> Formate + 2,5-Diamino-6-(5-phospho-D-ribosylamino)pyrimidin-4(3H)-one + 2 Orthophosphate (R00425, EC 3.5.4.25). Catalysed by 3,4-dihydroxy 2-butanone 4-phosphate synthase / GTP cyclohydrolase II: Murru_3282.
7,8-Dihydroneopterin 3'-triphosphate => 6-Pyruvoyltetrahydropterin. 7,8-Dihydroneopterin 3'-triphosphate <=> 6-Pyruvoyltetrahydropterin + Triphosphate (R04286, EC 4.2.3.12). Catalysed by 6-pyruvoyltetrahydropterin/6-carboxytetrahydropterin synthase: Murru_0741, Murru_2177, Murru_2904.
(8S)-3',8-Cyclo-7,8-dihydroguanosine 5'-triphosphate => Precursor Z. (8S)-3',8-Cyclo-7,8-dihydroguanosine 5'-triphosphate + H2O <=> Precursor Z + Diphosphate (R11372, EC 4.6.1.17). Catalysed by cyclic pyranopterin monophosphate synthase: Murru_3379.
Precursor Z => Molybdopterin. Precursor Z + 2 Thiocarboxy-[sulfur-carrier protein] <=> Molybdopterin + 2 Sulfur-carrier protein (R09395, EC 2.8.1.12). Catalysed by molybdopterin synthase catalytic subunit: Murru_3380.
Adenylated molybdopterin => Molybdoenzyme molybdenum cofactor. Adenylated molybdopterin + Molybdate <=> Molybdoenzyme molybdenum cofactor + AMP + H2O (R09735, EC 2.10.1.1). Catalysed by molybdopterin molybdotransferase: Murru_3377.
7,8-Dihydroneopterin => 7,8-Dihydroxanthopterin. 7,8-Dihydroneopterin + Oxygen <=> 7,8-Dihydroxanthopterin + Formate + Glycolaldehyde (R11037, EC 1.13.11.81). Catalysed by 7,8-dihydroneopterin aldolase/epimerase/oxygenase: Murru_1318.
7,8-Dihydroneopterin <=> 7,8-Dihydromonapterin (R11073, EC 5.1.99.8). Catalysed by 7,8-dihydroneopterin aldolase/epimerase/oxygenase: Murru_1318.
Dihydrofolate <=> Folate. Dihydrofolate + NAD+ <=> Folate + NADH + H+ (R02235, EC 1.5.1.3). Catalysed by dihydrofolate reductase: Murru_1930.
Folate => Tetrahydrofolate. Tetrahydrofolate + 2 NAD+ <=> Folate + 2 NADH + 2 H+ (R00937, EC 1.5.1.3). Catalysed by dihydrofolate reductase: Murru_1930.
Tetrahydrofolate <=> THF-L-glutamate. ATP + Tetrahydrofolate + L-Glutamate <=> ADP + Orthophosphate + THF-L-glutamate (R00942, EC 6.3.2.17). Catalysed by dihydrofolate synthase / folylpolyglutamate synthase: Murru_0754.
Folate => Tetrahydrofolate. Tetrahydrofolate + 2 NADP+ <=> Folate + 2 NADPH + 2 H+ (R00940, EC 1.5.1.3). Catalysed by dihydrofolate reductase: Murru_1930.
Dihydrofolate <=> Folate. Dihydrofolate + NADP+ <=> Folate + NADPH + H+ (R02236, EC 1.5.1.3). Catalysed by dihydrofolate reductase: Murru_1930.
Tetrahydrobiopterin => 4a-Hydroxytetrahydrobiopterin. L-Phenylalanine + Tetrahydrobiopterin + Oxygen <=> L-Tyrosine + 4a-Hydroxytetrahydrobiopterin (R07211, EC 1.14.16.1). Catalysed by phenylalanine-4-hydroxylase: Murru_0808.
4a-Hydroxytetrahydrobiopterin => Dihydrobiopterin. 4a-Hydroxytetrahydrobiopterin <=> Dihydrobiopterin + H2O (R04734, EC 4.2.1.96). Catalysed by 4a-hydroxytetrahydrobiopterin dehydratase: Murru_2442.
7,8-Dihydrobiopterin => Tetrahydrobiopterin. Tetrahydrobiopterin + NADP+ <=> 7,8-Dihydrobiopterin + NADPH + H+ (R11765, EC 1.5.1.3). Catalysed by dihydrofolate reductase: Murru_1930.
Molybdoenzyme molybdenum cofactor => Cytidylyl molybdenum cofactor. Molybdoenzyme molybdenum cofactor + CTP <=> Cytidylyl molybdenum cofactor + Diphosphate (R11582, EC 2.7.7.76). Catalysed by molybdenum cofactor cytidylyltransferase: Murru_3383.
Chorismate => 4-Amino-4-deoxychorismate. Chorismate + L-Glutamine <=> 4-Amino-4-deoxychorismate + L-Glutamate (R01716, EC 2.6.1.85). Catalysed by para-aminobenzoate synthetase component I: Murru_3266.
THF-polyglutamate <=> THF-polyglutamate. ATP + THF-polyglutamate(n) + L-Glutamate <=> ADP + Orthophosphate + THF-polyglutamate(n+1) (R04241, EC 6.3.2.17). Catalysed by dihydrofolate synthase / folylpolyglutamate synthase: Murru_0754.

[Other genes on the map]
[EC:3.1.3.1]
Murru_3378: molybdenum cofactor biosynthesis protein
Murru_2825: Molybdopterin-guanine dinucleotide biosynthesis protein
